# Chromatin organisation > chromatin structure > DNA wrapping

Organism: Solanum tuberosum
Source: MapMan bin assignment (PLAZA 5.0)

Chromatin organisation > chromatin structure > DNA wrapping > histone (H2A) (25):
- LOC102578715 (probable histone H2A.3)
- LOC102580348 (probable histone H2A.3)
- LOC102580684 (probable histone H2A.3)
- LOC102581303 (probable histone H2A variant 3)
- LOC102582157 (probable histone H2A.1)
- LOC102582468 (histone H2A-beta, sperm-like)
- LOC102586233 (histone H2A.6-like)
- LOC102587010 (histone H2A-like)
- LOC102587542 (histone H2AX-like)
- LOC102591023 (probable histone H2A variant 1)
- LOC102591121 (probable histone H2A.3)
- LOC102592368 (probable histone H2AXb)
- LOC102597610 (probable histone H2AXb)
- LOC102598032 (histone H2A.1)
- LOC102603971 (histone H2AX-like)
- LOC102604745 (probable histone H2A variant 1)
- PGSC0003DMG400003816
- PGSC0003DMG400015565
- PGSC0003DMG400017326
- PGSC0003DMG400036124
- PGSC0003DMG400038458
- PGSC0003DMG400040541
- PGSC0003DMG400043882
- PGSC0003DMG400043992
- PGSC0003DMG400047301

Chromatin organisation > chromatin structure > DNA wrapping > histone (H2B) (15):
- LOC102578986 (histone H2B.2)
- LOC102585268 (histone H2B.3-like)
- LOC102585943 (histone H2B-like)
- LOC102589130 (probable histone H2B.1-like)
- LOC102589599 (histone H2B.3-like)
- LOC102590470 (histone H2B-like)
- LOC102593129 (histone H2B.1)
- LOC102593200 (histone H2B.7-like)
- LOC102593790 (histone H2B 7-like)
- LOC102601239 (histone H2B)
- LOC102602475 (histone H2B.3-like)
- LOC107057692 (histone H2B.1)
- LOC107060327 (late histone H2B.L4-like)
- LOC107063246 (histone H2B.3)
- PGSC0003DMG400028770

Chromatin organisation > chromatin structure > DNA wrapping > histone (H3) (14):
LOC102584625, LOC102599334, PGSC0003DMG400003769, PGSC0003DMG400008610, PGSC0003DMG400016151, PGSC0003DMG400016793, PGSC0003DMG400022836, PGSC0003DMG400025246, PGSC0003DMG400025261, PGSC0003DMG400030832, PGSC0003DMG400031778, PGSC0003DMG400032112, PGSC0003DMG401006333, PGSC0003DMG402006315

Chromatin organisation > chromatin structure > DNA wrapping > histone (H4) (14):
- PGSC0003DMG400002965
- PGSC0003DMG400023523
- PGSC0003DMG400030401
- PGSC0003DMG400046579
- PGSC0003DMG400028071
- PGSC0003DMG400023522
- PGSC0003DMG400030400
- PGSC0003DMG400015545
- PGSC0003DMG400027736
- PGSC0003DMG400008696
- PGSC0003DMG400030399
- PGSC0003DMG400015525
- LOC102597419 (histone H4)
- PGSC0003DMG400030402

Identifier: 12.1.1
Parent bin: Chromatin organisation > chromatin structure
Child terms with annotated genes: Chromatin organisation > chromatin structure > DNA wrapping > histone (H2A) (25); Chromatin organisation > chromatin structure > DNA wrapping > histone (H2B) (15); Chromatin organisation > chromatin structure > DNA wrapping > histone (H3) (14); Chromatin organisation > chromatin structure > DNA wrapping > histone (H4) (14)
